A KEGG organism pathway
Organism: Mercurialis annua (annual mercury) (Eukaryotes > Plants > Eudicots > Spurge family)
Genes are placed on KEGG's reference pathway by orthology. The organism may not use every step.
Only part of this genome's gene assignments is listed here.

Reaction sequence 1:
Step 1: L-Glutamate => N-Acetyl-L-glutamate. Acetyl-CoA + L-Glutamate <=> CoA + N-Acetyl-L-glutamate (R00259, EC 2.3.1.1). Catalysed by glutamate N-acetyltransferase / amino-acid N-acetyltransferase: 126665962; amino-acid N-acetyltransferase: 126656359.
Step 2: N-Acetyl-L-glutamate => N-Acetyl-L-glutamate 5-phosphate. ATP + N-Acetyl-L-glutamate <=> ADP + N-Acetyl-L-glutamate 5-phosphate (R02649, EC 2.7.2.8). Catalysed by acetylglutamate kinase: 126662267.
Step 3: N-Acetyl-L-glutamate 5-phosphate => N-Acetyl-L-glutamate 5-semialdehyde. N-Acetyl-L-glutamate 5-semialdehyde + Orthophosphate + NADP+ <=> N-Acetyl-L-glutamate 5-phosphate + NADPH + H+ (R03443, EC 1.2.1.38). Catalysed by N-acetyl-gamma-glutamyl-phosphate reductase: 126683442.
Step 4: N-Acetyl-L-glutamate 5-semialdehyde => N-Acetylornithine. N-Acetylornithine + 2-Oxoglutarate <=> N-Acetyl-L-glutamate 5-semialdehyde + L-Glutamate (R02283, EC 2.6.1.11). Catalysed by acetylornithine aminotransferase: 126674717, 126682902.
Step 5: N-Acetylornithine => L-Ornithine. N-Acetylornithine + H2O <=> Acetate + L-Ornithine (R00669, EC 3.5.1.14, 3.5.1.16). Catalysed by acetylornithine deacetylase: 126680916; aminoacylase: 126664979, 126674772, 126677123. Alternatively: N-Acetylornithine + L-Glutamate <=> L-Ornithine + N-Acetyl-L-glutamate (R02282, EC 2.3.1.35). Catalysed by glutamate N-acetyltransferase / amino-acid N-acetyltransferase: 126665962.

Reaction sequence 2:
Step 1: Carbamoyl phosphate + L-Ornithine => L-Citrulline. Carbamoyl phosphate + L-Ornithine <=> Orthophosphate + L-Citrulline (R01398, EC 2.1.3.3). Catalysed by ornithine carbamoyltransferase: 126665399.
Step 2: L-Citrulline + L-Aspartate => N-(L-Arginino)succinate. ATP + L-Citrulline + L-Aspartate <=> AMP + Diphosphate + N-(L-Arginino)succinate (R01954, EC 6.3.4.5). Catalysed by argininosuccinate synthase: 126686720.
Step 3: N-(L-Arginino)succinate => L-Arginine + Fumarate. N-(L-Arginino)succinate <=> Fumarate + L-Arginine (R01086, EC 4.3.2.1). Catalysed by argininosuccinate lyase: 126664870.

Reaction sequence 3 (genes listed for only part of it):
Step 1: Ammonia => L-Glutamine. ATP + L-Glutamate + Ammonia <=> ADP + Orthophosphate + L-Glutamine (R00253, EC 6.3.1.2). Catalysed by glutamine synthetase: 126667591, 126677338, 126680061.
Step 2: L-Glutamine => Carbamoyl phosphate. 2 ATP + L-Glutamine + HCO3- + H2O <=> 2 ADP + Orthophosphate + L-Glutamate + Carbamoyl phosphate (R00575, EC 6.3.5.5). Catalysed by carbamoyl-phosphate synthase large subunit: 126684019; carbamoyl-phosphate synthase small subunit: 126664848.
Step 3: Carbamoyl phosphate => L-Citrulline. Reaction R01398 (126665399), as in step 1 of reaction sequence 2.
Step 4: L-Citrulline => N-(L-Arginino)succinate. Reaction R01954 (126686720), as in step 2 of reaction sequence 2.
Step 5: N-(L-Arginino)succinate => L-Arginine. Reaction R01086 (126664870), as in step 3 of reaction sequence 2.
Step 6: L-Arginine => CO2 + Ammonia. Reaction R13308.

Further reactions:
N-Acetyl-L-citrulline => L-Citrulline. N-Acetyl-L-citrulline + H2O <=> Acetate + L-Citrulline (R09107, EC 3.5.1.16). Catalysed by acetylornithine deacetylase: 126680916.
L-Arginine => L-Ornithine + Urea. L-Arginine + H2O <=> L-Ornithine + Urea (R00551, EC 3.5.3.1). Catalysed by arginase: 126660386, 126660387.
L-Glutamate <=> Ammonia. L-Glutamate + NAD+ + H2O <=> 2-Oxoglutarate + Ammonia + NADH + H+ (R00243, EC 1.4.1.3). Catalysed by glutamate dehydrogenase (NAD(P)+): 126655911, 126675049, 126678147.
L-Glutamate <=> Ammonia. L-Glutamate + NADP+ + H2O <=> 2-Oxoglutarate + Ammonia + NADPH + H+ (R00248, EC 1.4.1.3, 1.4.1.4). Catalysed by glutamate dehydrogenase (NAD(P)+): 126655911, 126675049, 126678147; glutamate dehydrogenase (NADP+): 126681276.
L-Glutamine => Ammonia. L-Glutamine + H2O <=> L-Glutamate + Ammonia (R00256, EC 6.3.5.5). Catalysed by carbamoyl-phosphate synthase large subunit: 126684019; carbamoyl-phosphate synthase small subunit: 126664848.
Urea => Ammonia + HCO3-. Urea + 2 H2O <=> HCO3- + 2 Ammonia (R13420, EC 3.5.1.5). Catalysed by urease: 126655892.
2-Oxoglutarate => L-Glutamate. L-Alanine + 2-Oxoglutarate <=> Pyruvate + L-Glutamate (R00258, EC 2.6.1.2). Catalysed by alanine transaminase: 126680881, 126680882; glutamate--glyoxylate aminotransferase: 126655450.
2-Oxoglutarate => L-Glutamate. L-Aspartate + 2-Oxoglutarate <=> Oxaloacetate + L-Glutamate (R00355, EC 2.6.1.1). Catalysed by aspartate aminotransferase, chloroplastic: 126667728; aspartate aminotransferase, cytoplasmic: 126666053, 126669460; aspartate aminotransferase, mitochondrial: 126664803, 126679040.

This pathway is Arginine biosynthesis - Mercurialis annua (annual mercury).
KEGG pathway mean00220
Class: Metabolism > Amino acid metabolism

Modules complete in this genome:
Ornithine biosynthesis, glutamate => ornithine (M00028)
Arginine biosynthesis, ornithine => arginine (M00844)
